# Cell wall organisation > pectin > rhamnogalacturonan II > biosynthesis

Organism: Fragaria vesca
Source: MapMan bin assignment (PLAZA 5.0)

Cell wall organisation > pectin > rhamnogalacturonan II > biosynthesis > 1,3-alpha-D-xylosyltransferase (1):
FvH4_5g17520

Cell wall organisation > pectin > rhamnogalacturonan II > biosynthesis > 2-keto-3-deoxymanno-octulosonic acid (KDO) biosynthesis (3):
FvH4_3g20180, FvH4_2g21300, FvH4_3g14500

Identifier: 21.3.3.1
Parent bin: Cell wall organisation > pectin > rhamnogalacturonan II
Child terms with annotated genes: Cell wall organisation > pectin > rhamnogalacturonan II > biosynthesis > 1,3-alpha-D-xylosyltransferase (1); Cell wall organisation > pectin > rhamnogalacturonan II > biosynthesis > 2-keto-3-deoxymanno-octulosonic acid (KDO) biosynthesis (3)
